Pathway: Toluene degradation - Cytobacillus kochii
KEGG pathway bko00623
Organism: Cytobacillus kochii (Prokaryotes > Bacteria > Bacilli > Cytobacillus)
Derived from the reference map by orthology, which does not show that the pathway is active here.
Class: Metabolism > Xenobiotics biodegradation and metabolism

## Reactions
  3-Methyl-cis,cis-hexadienedioate => 4-Methylmuconolactone. 4-Methylmuconolactone <=> 3-Methyl-cis,cis-hexadienedioate (R05300, EC 5.5.1.1). Catalysed by muconate cycloisomerase: CKF48_05525.
  3-Methyl-cis,cis-hexadienedioate <=> 3-Methylmuconolactone (R09229, EC 5.5.1.1). Catalysed by muconate cycloisomerase: CKF48_05525.
